Target: Kng1
Organism: Mus musculus (translated from human by orthology)
Evidence: text mining, prediction, high-throughput screens or automatic expansion of pathway diagrams; not curated as such by hand
Identifier: O08677
Protein name: Kininogen-1

Text-mined or predicted regulation:
1. Ahr represses transcription of Kng1 [GEREDB; PMID 11549291]
2. Cebpb (CCAAT/enhancer-binding protein beta) induces transcription of Kng1 [ExTRI; PMID 18387357]
3. Cebpd (CCAAT/enhancer-binding protein delta) induces transcription of Kng1 [ExTRI; PMID 18387357]
4. Gata4 (Transcription factor GATA-4) induces transcription of Kng1 [ExTRI; PMID 18387357]
5. Nr1h4 (Bile acid receptor) induces transcription of Kng1 [ExTRI, GEREDB; PMID 12761213]
6. Transcription factors without a cited paper, each regulates transcription of Kng1: Cebpa, Ctcf, E2f1, Egr1, Foxa1, Stat1 [PAZAR, DoRothEA confidence D]; Hnf4a [ARACNe-GTEx, PAZAR, DoRothEA confidence D]